MapMan bin: Protein homeostasis > ubiquitin-proteasome system > ubiquitin-fold protein conjugation > Cullin-based ubiquitylation complexes > CUL4-DDB1 E3 ubiquitin ligase complexes > COP10-DET1 module > E2 conjugating enzyme variant component COP10
Species: Triticum aestivum
Database: MapMan bin assignment (PLAZA 5.0)
Identifier: 19.2.2.8.3.3.1
Parent bin: Protein homeostasis > ubiquitin-proteasome system > ubiquitin-fold protein conjugation > Cullin-based ubiquitylation complexes > CUL4-DDB1 E3 ubiquitin ligase complexes > COP10-DET1 module

Genes assigned to this bin (3):
- LOC123044448 (constitutive photomorphogenesis protein 10)
- LOC123052307 (constitutive photomorphogenesis protein 10)
- LOC123188100 (constitutive photomorphogenesis protein 10)
